Organism: Sorghum bicolor
Source: MapMan bin assignment (PLAZA 5.0)

TFIIa basal factor heterodimer (4):
- Sobic.005G208425
- LOC8074132 (transcription initiation factor IIA subunit 2)
- LOC8071743 (transcription initiation factor IIA subunit 1)
- LOC8067879 (transcription initiation factor IIA subunit 2)

Basal factor (1):
LOC8063057

TFIIe basal factor heterodimer (4):
- Sobic.001G257200
- LOC8082027 (general transcription factor IIE subunit 2)
- LOC8072318 (uncharacterized LOC8072318)
- LOC8067870 (transcription initiation factor IIE subunit alpha)

TFIIf basal factor heterodimer (2):
- LOC8054334 (transcription initiation factor IIF subunit alpha)
- LOC8080095 (general transcription factor IIF subunit 2)

TFIIh basal factor complex (13):
- LOC110434936 (RNA polymerase II transcription factor B subunit 4)
- LOC8060506 (cyclin-H1-1)
- LOC8062440 (RNA polymerase II transcription factor B subunit 3)
- LOC8062717 (RNA polymerase II transcription factor B subunit 5)
- LOC8063093 (DNA repair helicase XPB1)
- LOC8064457 (general transcription factor IIH subunit 2)
- LOC8068656 (RNA polymerase II transcription factor B subunit 5)
- LOC8072575 (uncharacterized LOC8072575)
- LOC8075957 (DNA repair helicase XPD)
- LOC8076584 (probable RNA polymerase II transcription factor B subunit 1-1)
- LOC8076855 (cyclin-dependent kinase D-1)
- LOC8085882 (RNA polymerase II transcription factor B subunit 2)
- Sobic.009G008701

TATA box-binding protein (TBP) regulation (4):
- LOC8057006 (dr1-associated corepressor)
- LOC8070009 (protein Dr1 homolog)
- LOC8077043 (dr1-associated corepressor homolog)
- LOC8065326 (TATA-binding protein-associated factor BTAF1)

SNAP snRNA factor complex (4):
- LOC8078716 (snRNA-activating protein complex subunit)
- LOC8076625 (uncharacterized LOC8076625)
- LOC8069738 (uncharacterized LOC8069738)
- LOC8086395 (myb-like protein L)

MapMan bin: RNA biosynthesis > RNA polymerase II-dependent transcription > transcription initiation
Identifier: 15.3.3
Parent bin: RNA biosynthesis > RNA polymerase II-dependent transcription
Child terms with annotated genes: RNA biosynthesis > RNA polymerase II-dependent transcription > transcription initiation > TFIIa basal transcription factor heterodimer (4); RNA biosynthesis > RNA polymerase II-dependent transcription > transcription initiation > basal transcription factor (TFIIb) (1); RNA biosynthesis > RNA polymerase II-dependent transcription > transcription initiation > TFIIe basal transcription factor heterodimer (4); RNA biosynthesis > RNA polymerase II-dependent transcription > transcription initiation > TFIIf basal transcription factor heterodimer (2); RNA biosynthesis > RNA polymerase II-dependent transcription > transcription initiation > TFIIh basal transcription factor complex (13); RNA biosynthesis > RNA polymerase II-dependent transcription > transcription initiation > TATA box-binding protein (TBP) regulation (4); RNA biosynthesis > RNA polymerase II-dependent transcription > transcription initiation > SNAP snRNA transcription factor complex (4)
